Glycerolipid metabolism in Kosakonia radicincitans
Subsystem of 283686.18 (emmamglass/ProbioticsAndWomensHealth), a genome-scale metabolic model of Kosakonia radicincitans. It holds 11 reactions and 15 genes.
The model file names no subsystems; reactions are grouped by the subsystem or pathway that their identifiers have in BiGG, VMH, KEGG or MetaCyc, so a group may be only a fragment of its pathway.
The model names genes by KEGG entries, such as krd:A3780_14545. These are probably homologs, not this organism's own genes.

reaction | equation | compartment | EC | gene rule | PMID
rxn32139_c: D-Glyceraldehyde:Nad+ Oxidoreductase | H2O + NAD + D-Glyceraldehyde → NADH + 2 H+ + Glycerate | cytosol | 1.2.1.3 | krd:A3780_14545 or krd:A3780_10625 | -
rxn15315_c: Triacylglycerol acylhydrolase | Triglyceride + H2O ⇌ 1,2-Diacyl-sn-glycerol + H+ + Fatty acid | cytosol | 3.1.1.3 | psj:PSJM300_01205 | -
rxn00762_c: Glycerol:Nad+ 2-Oxidoreductase | NAD + Glycerol ⇌ Glycerone + NADH + H+ | cytosol | 1.1.1.6 | pao:Pat9b_5720 or thec:FFX45_05225 or krd:A3780_25330 | -
rxn00744_c: ATP:glycerone phosphotransferase | ATP + Glycerone ⇌ ADP + H+ + Glycerone-phosphate | cytosol | 2.7.1.29 | krd:A3780_01375 | -
rxn06850_c: Phosphatidylglycerol:Membrane-Derived-Oligosaccharide-D-Glucose Glycerophosphotransferase | Diglucosyl-diacylglycerol + Phosphatidylglycerol ⇌ Glycerophosphoglycoglycerolipid + 1,2-Diacyl-sn-glycerol | cytosol | 2.7.8.20 | mart:BTR34_17150 or coh:EAV92_03070 | -
rxn06139_c: ATP:1,2-diacylglycerol 3-phosphotransferase | ATP + 1,2-Diacyl-sn-glycerol ⇌ 1,2-diacyl-sn-glycerol 3-phosphate + ADP + H+ | cytosol | 2.7.1.107 | pswu:SY83_02380 or krd:A3780_26225 | -
rxn15536_c: Diacylglycerol Acylhydrolase | H2O + 1,2-Diacyl-sn-glycerol ⇌ Glyceride + Carboxylic acid + H+ | cytosol | 3.1.1.3, 3.1.1.79 | psj:PSJM300_01205 | -
rxn15667_c: Monoacylglycerol Acylhydrolase | H2O + Glyceride ⇌ Carboxylic acid + H+ + Glycerol | cytosol | 3.1.1.23, 3.1.1.79 | hau:Haur_2956 | -
rxn00615_c: ATP:glycerol 3-phosphotransferase | ATP + Glycerol ⇌ Glycerol-3-phosphate + ADP + H+ | cytosol | 2.7.1.30 | krd:A3780_05885 or krd:A3780_25255 | -
rxn06219_c: UDPglucose:1,2-diacylglycerol 3-D-glucosyltransferase | UDP-glucose + 1,2-Diacyl-sn-glycerol ⇌ Glcbeta1->3acyl2Gro + UDP | cytosol | 2.4.1.157, 2.4.1.336 | mko:MKLM6_1824 | -
rxn06671_c: Diglucosyl diacylglycerol synthase | Glcbeta1->3acyl2Gro + UDP-glucose ⇌ Diglucosyl-diacylglycerol + UDP | cytosol | 2.4.1.-, 2.4.1.315 | mko:MKLM6_1824 | -